Organism: Clostridium argentinense CDC 2741. Proteins placed by automatic annotation (unreviewed entries).

Sub-pathway: glycine from L-serine
Step 1 of 1: glycine hydroxymethyltransferase (EC 2.1.2.1). Genes: glyA (U732_2994, A0A0C1U473)
  (6R)-5,10-methylene-5,6,7,8-tetrahydrofolate + glycine + H2O = (6S)-5,6,7,8-tetrahydrofolate + L-serine [RHEA:15481]

Pathway: glycine biosynthesis (amino-acid biosynthesis) in Clostridium argentinense CDC 2741.
